One subsystem of EMBL GEMs Microvirga guangxiensis CGMCC 1 7666, a genome-scale metabolic model of Microvirga guangxiensis CGMCC 1 7666: 3 reactions and 5 genes.
The model file names no subsystems; reactions are grouped by the subsystem or pathway that their identifiers have in BiGG, VMH, KEGG or MetaCyc, so a group may be only a fragment of its pathway.

1. Choline dehydrogenase, EC 1.1.1.1
   Choline + Nicotinamide adenine dinucleotide => Betaine aldehyde + H+ + Nicotinamide adenine dinucleotide - reduced  (cytosol)
   Genes: WP_091129580.1 or WP_091132078.1

2. D amino acid oxidase, EC 1.4.3.3
   D-Alanine + H2O + O2 => Hydrogen peroxide + Ammonium + Pyruvate  (cytosol)
   Genes: WP_091128747.1

3. G glutamyltransferase, EC 2.3.2.2
   L-Alanine + Reduced glutathione => Cys-Gly + 5 L Glutamyl L alanine  (cytosol)
   Genes: WP_091135867.1 and WP_091137383.1

Subsystem: Other Amino Acid Metabolism